Bradi1g46690 targets (part 1 of 2)
Brachypodium distachyon, PlantRegMap

Method: promoter scan with the factor's binding motif, no further support

Genes with the motif in their promoter (3823):
Bradi2g10211 Bradi1g28486 Bradi2g61835 Bradi1g25588 Bradi1g02187 Bradi3g37623 Bradi3g10750 Bradi4g32910 Bradi4g39887 Bradi1g01670 Bradi1g73200 Bradi3g43270 Bradi4g29770 Bradi2g13032 Bradi2g51221 Bradi1g68697 Bradi5g10336 Bradi2g13700 Bradi1g58767 Bradi1g56730 Bradi3g06922 Bradi2g34989 Bradi1g37947 Bradi4g41942 Bradi1g38837
Bradi2g40880 Bradi3g03280 Bradi2g32990 Bradi1g46813 Bradi1g72563 Bradi3g43766 Bradi4g17951 Bradi3g50172 Bradi1g68206 Bradi1g70670 Bradi1g00567 Bradi1g32475 Bradi1g07090 Bradi3g45434 Bradi1g60120 Bradi3g44255 Bradi4g16443 Bradi2g51390 Bradi2g10816 Bradi2g09085 Bradi3g36560 Bradi1g50260 Bradi2g38823 Bradi3g33450 Bradi1g61771
Bradi1g11890 Bradi2g09030 Bradi1g30710 Bradi3g18618 Bradi3g40096 Bradi5g18571 Bradi4g23461 Bradi4g17526 Bradi2g41160 Bradi4g21436 Bradi1g11110 Bradi2g23628 Bradi1g35742 Bradi2g14365 Bradi1g61820 Bradi3g08850 Bradi3g59270 Bradi4g07456 Bradi4g04567 Bradi5g03242 Bradi3g09510 Bradi1g02990 Bradi4g20030 Bradi1g47021 Bradi1g48994
Bradi2g00560 Bradi3g04370 Bradi1g52360 Bradi4g31423 Bradi5g19471 Bradi4g26546 Bradi4g23820 Bradi1g51220 Bradi1g20300 Bradi4g43050 Bradi4g43095 Bradi4g42671 Bradi2g50330 Bradi4g16267 Bradi4g35070 Bradi1g37540 Bradi4g31336 Bradi2g07370 Bradi5g13197 Bradi3g58107 Bradi3g52006 Bradi2g56435 Bradi2g27322 Bradi5g13208 Bradi1g10017
Bradi1g37794 Bradi1g68620 Bradi5g12912 Bradi1g33470 Bradi3g40773 Bradi4g13224 Bradi3g34481 Bradi1g22187 Bradi5g10916 Bradi4g27690 Bradi4g09351 Bradi5g24832 Bradi2g24806 Bradi2g52850 Bradi1g12397 Bradi3g46151 Bradi3g28784 Bradi1g39101 Bradi5g27703 Bradi1g01310 Bradi1g62264 Bradi4g07551 Bradi3g05945 Bradi5g26835 Bradi3g44677
Bradi1g45864 Bradi3g49610 Bradi1g35080 Bradi4g09230 Bradi4g22254 Bradi2g32410 Bradi1g38889 Bradi3g37120 Bradi4g27797 Bradi2g33475 Bradi1g58690 Bradi1g70150 Bradi1g08900 Bradi3g57027 Bradi4g41850 Bradi5g19530 Bradi2g43617 Bradi2g45140 Bradi3g04930 Bradi1g68830 Bradi1g63880 Bradi1g62547 Bradi2g12815 Bradi1g60335 Bradi4g26480
Bradi3g03607 Bradi1g32970 Bradi1g50060 Bradi5g14540 Bradi2g36801 Bradi3g37960 Bradi3g05240 Bradi1g01150 Bradi1g72196 Bradi4g44205 Bradi4g37360 Bradi4g09557 Bradi4g39526 Bradi2g10662 Bradi3g54090 Bradi3g42120 Bradi4g13490 Bradi2g14760 Bradi4g06010 Bradi1g39160 Bradi2g03220 Bradi1g09630 Bradi2g34413 Bradi3g28937 Bradi5g12303
Bradi3g15310 Bradi2g25114 Bradi3g28367 Bradi1g23730 Bradi4g42407 Bradi1g47588 Bradi2g03985 Bradi4g44385 Bradi2g11652 Bradi2g12550 Bradi4g13867 Bradi2g60620 Bradi2g44275 Bradi1g77200 Bradi3g34180 Bradi4g35867 Bradi4g26690 Bradi5g10967 Bradi4g21756 Bradi5g17027 Bradi3g07247 Bradi4g02070 Bradi3g22740 Bradi4g37267 Bradi4g35382
Bradi1g52554 Bradi2g31907 Bradi4g13218 Bradi2g58800 Bradi1g55693 Bradi2g42897 Bradi4g41050 Bradi4g21210 Bradi3g53290 Bradi1g64127 Bradi4g12180 Bradi1g58254 Bradi2g13540 Bradi5g25920 Bradi4g15112 Bradi1g39363 Bradi1g20580 Bradi3g14907 Bradi3g31140 Bradi4g27970 Bradi1g51400 Bradi1g76520 Bradi3g05370 Bradi4g35530 Bradi2g31735
Bradi4g09110 Bradi2g42862 Bradi2g13243 Bradi2g08666 Bradi5g03746 Bradi4g40890 Bradi4g11597 Bradi5g24873 Bradi5g23710 Bradi1g42111 Bradi3g54320 Bradi2g35703 Bradi5g08853 Bradi4g01920 Bradi3g36174 Bradi1g65782 Bradi1g33390 Bradi2g22640 Bradi4g06810 Bradi3g48990 Bradi2g38413 Bradi1g12620 Bradi1g56580 Bradi3g11800 Bradi1g37178
Bradi1g49657 Bradi4g06611 Bradi2g61480 Bradi1g03827 Bradi1g31357 Bradi1g48785 Bradi4g28580 Bradi1g27320 Bradi3g01760 Bradi2g09020 Bradi1g55751 Bradi1g02410 Bradi4g42000 Bradi4g32987 Bradi1g28100 Bradi1g51680 Bradi4g30017 Bradi3g10610 Bradi1g17410 Bradi4g13830 Bradi4g16965 Bradi4g22105 Bradi5g00590 Bradi1g69136 Bradi1g34846
Bradi3g04598 Bradi3g02270 Bradi1g51000 Bradi3g33885 Bradi5g05226 Bradi1g11435 Bradi5g26966 Bradi1g20490 Bradi4g43910 Bradi1g02130 Bradi4g37943 Bradi5g02952 Bradi4g25177 Bradi3g53460 Bradi3g18523 Bradi5g00990 Bradi1g66913 Bradi1g02180 Bradi2g40625 Bradi1g44750 Bradi1g65480 Bradi2g12255 Bradi1g43040 Bradi4g36180 Bradi5g00880
Bradi1g74700 Bradi4g38200 Bradi5g07321 Bradi1g32170 Bradi3g28003 Bradi2g26214 Bradi2g54300 Bradi4g09180 Bradi1g25790 Bradi1g68255 Bradi2g60541 Bradi3g33670 Bradi1g20165 Bradi1g32710 Bradi1g50965 Bradi3g33991 Bradi2g03990 Bradi3g02028 Bradi2g26225 Bradi2g26120 Bradi4g42627 Bradi5g21510 Bradi5g13350 Bradi4g20193 Bradi1g05960
Bradi4g35611 Bradi2g11910 Bradi2g07165 Bradi3g47610 Bradi4g38880 Bradi3g44540 Bradi4g27337 Bradi3g50780 Bradi3g60150 Bradi1g62180 Bradi1g71140 Bradi3g56980 Bradi1g03040 Bradi4g37575 Bradi3g18762 Bradi3g28870 Bradi1g45737 Bradi5g17870 Bradi4g11020 Bradi4g02231 Bradi3g29540 Bradi1g00480 Bradi1g29990 Bradi5g25560 Bradi1g72120
Bradi4g03700 Bradi1g66000 Bradi2g20630 Bradi1g32430 Bradi2g48431 Bradi4g11367 Bradi1g61730 Bradi1g24790 Bradi3g47364 Bradi5g12685 Bradi1g55980 Bradi5g09300 Bradi3g56850 Bradi5g10885 Bradi2g17926 Bradi1g45342 Bradi1g03450 Bradi2g48030 Bradi1g28507 Bradi2g10980 Bradi1g55310 Bradi4g06275 Bradi3g29430 Bradi2g51060 Bradi4g36070
Bradi1g08333 Bradi3g57917 Bradi2g07400 Bradi1g47585 Bradi2g02817 Bradi4g26627 Bradi1g49603 Bradi1g49760 Bradi3g38714 Bradi2g47060 Bradi3g50406 Bradi3g03915 Bradi4g01882 Bradi1g19540 Bradi1g48625 Bradi3g44370 Bradi2g41690 Bradi1g14670 Bradi5g08210 Bradi4g14625 Bradi1g28193 Bradi5g00770 Bradi5g10400 Bradi4g02256 Bradi4g40280
Bradi3g02840 Bradi3g21240 Bradi3g02220 Bradi1g09513 Bradi4g28706 Bradi1g18695 Bradi4g25130 Bradi2g31220 Bradi5g08624 Bradi3g56780 Bradi3g55500 Bradi4g06840 Bradi3g33582 Bradi2g57807 Bradi3g47270 Bradi5g18950 Bradi3g36487 Bradi2g07380 Bradi1g78105 Bradi4g38685 Bradi3g43510 Bradi4g11157 Bradi2g36700 Bradi2g27782 Bradi1g56743
Bradi1g71517 Bradi2g26450 Bradi5g02326 Bradi2g62566 Bradi1g34519 Bradi1g51257 Bradi4g01117 Bradi4g25630 Bradi3g26900 Bradi4g42440 Bradi3g31597 Bradi1g32130 Bradi2g49371 Bradi2g39706 Bradi3g41430 Bradi3g40651 Bradi4g20650 Bradi4g13917 Bradi3g38410 Bradi2g55497 Bradi2g33000 Bradi1g30080 Bradi1g30667 Bradi3g03874 Bradi4g05792
Bradi1g03930 Bradi1g30283 Bradi1g16660 Bradi3g56400 Bradi2g26958 Bradi4g09646 Bradi1g32960 Bradi4g40001 Bradi2g07540 Bradi2g18710 Bradi1g68550 Bradi3g10210 Bradi1g40435 Bradi1g14615 Bradi3g37041 Bradi1g67975 Bradi4g10121 Bradi4g09291 Bradi3g14650 Bradi3g57496 Bradi1g00630 Bradi3g51420 Bradi1g71495 Bradi2g61570 Bradi1g54830
Bradi2g48725 Bradi3g01370 Bradi4g16682 Bradi1g50522 Bradi3g21093 Bradi2g47575 Bradi1g28315 Bradi1g12063 Bradi2g16981 Bradi1g27940 Bradi2g24405 Bradi1g26270 Bradi4g37263 Bradi1g06140 Bradi1g51583 Bradi1g22560 Bradi5g05967 Bradi4g22615 Bradi3g60480 Bradi2g37080 Bradi3g29333 Bradi3g44500 Bradi3g30810 Bradi1g32317 Bradi1g54765
Bradi2g33300 Bradi3g18350 Bradi4g37185 Bradi2g60010 Bradi5g13580 Bradi1g52367 Bradi4g06360 Bradi4g12260 Bradi4g31790 Bradi5g03836 Bradi1g59740 Bradi3g26925 Bradi5g18220 Bradi3g09570 Bradi5g00940 Bradi2g21737 Bradi2g14801 Bradi4g14795 Bradi5g03632 Bradi1g58330 Bradi2g27700 Bradi3g20620 Bradi3g29100 Bradi4g45120 Bradi3g04517
Bradi4g26681 Bradi2g10350 Bradi5g20424 Bradi3g14850 Bradi3g23320 Bradi3g29638 Bradi3g18745 Bradi2g23027 Bradi3g56710 Bradi4g21741 Bradi1g44710 Bradi1g77560 Bradi2g58000 Bradi1g29083 Bradi1g50550 Bradi1g67301 Bradi4g28565 Bradi4g41310 Bradi1g57090 Bradi3g13680 Bradi3g04790 Bradi4g06450 Bradi3g11024 Bradi2g16480 Bradi1g31170
Bradi3g19210 Bradi1g04229 Bradi2g58535 Bradi1g30225 Bradi5g13310 Bradi4g26900 Bradi1g01760 Bradi2g23175 Bradi2g25745 Bradi5g03214 Bradi3g05076 Bradi1g17750 Bradi3g59135 Bradi2g03560 Bradi4g13582 Bradi3g42925 Bradi3g46030 Bradi4g09236 Bradi1g57390 Bradi3g15820 Bradi3g43970 Bradi2g57657 Bradi5g20080 Bradi4g20960 Bradi3g46070
Bradi1g56510 Bradi1g47510 Bradi1g33017 Bradi3g43110 Bradi4g20543 Bradi1g66645 Bradi4g42140 Bradi4g07650 Bradi1g51720 Bradi4g14580 Bradi2g43030 Bradi3g14550 Bradi2g36100 Bradi3g18615 Bradi2g08960 Bradi1g01594 Bradi5g23947 Bradi1g05162 Bradi3g14230 Bradi4g01170 Bradi3g19947 Bradi3g01940 Bradi4g12214 Bradi1g06640 Bradi3g20190
Bradi4g23834 Bradi1g04145 Bradi2g08410 Bradi1g32610 Bradi4g17233 Bradi4g01580 Bradi2g55850 Bradi3g11990 Bradi1g43650 Bradi2g61500 Bradi5g25680 Bradi1g76870 Bradi2g03530 Bradi4g11608 Bradi1g31721 Bradi5g01150 Bradi2g08050 Bradi3g50050 Bradi5g13199 Bradi2g25566 Bradi3g08974 Bradi3g05010 Bradi3g41711 Bradi1g34717 Bradi3g04604
Bradi1g02780 Bradi3g56995 Bradi2g24045 Bradi1g01100 Bradi4g41948 Bradi1g47700 Bradi1g38155 Bradi3g06917 Bradi5g13222 Bradi5g23700 Bradi4g25132 Bradi3g54520 Bradi5g12570 Bradi2g50927 Bradi3g17992 Bradi1g48870 Bradi2g09860 Bradi3g55495 Bradi5g21640 Bradi4g03932 Bradi4g06063 Bradi1g20830 Bradi1g47563 Bradi2g45086 Bradi3g02067
Bradi1g55811 Bradi2g10335 Bradi4g06715 Bradi2g59880 Bradi3g47450 Bradi3g53113 Bradi2g05202 Bradi3g19042 Bradi2g34580 Bradi3g53882 Bradi3g45080 Bradi2g31733 Bradi2g54177 Bradi3g13850 Bradi5g19175 Bradi4g03494 Bradi1g65254 Bradi2g60464 Bradi1g56750 Bradi4g31367 Bradi4g36954 Bradi2g60161 Bradi5g18430 Bradi1g31460 Bradi2g31830
Bradi2g57770 Bradi1g26746 Bradi1g18750 Bradi2g05094 Bradi3g50100 Bradi4g09202 Bradi3g35590 Bradi4g43130 Bradi3g43800 Bradi2g23641 Bradi2g30410 Bradi3g04061 Bradi5g21620 Bradi1g19781 Bradi4g38500 Bradi5g24290 Bradi3g03112 Bradi3g02860 Bradi2g45635 Bradi3g11191 Bradi1g06070 Bradi3g21390 Bradi1g29727 Bradi3g40900 Bradi3g40728
Bradi1g57680 Bradi3g37171 Bradi5g25185 Bradi1g77660 Bradi2g14770 Bradi3g41180 Bradi5g03875 Bradi5g07505 Bradi1g46891 Bradi1g08521 Bradi1g46543 Bradi2g31107 Bradi3g21110 Bradi1g37576 Bradi2g01698 Bradi1g20423 Bradi3g28775 Bradi2g32890 Bradi4g15735 Bradi1g70320 Bradi5g24690 Bradi3g54557 Bradi3g21013 Bradi4g06323 Bradi5g15845
Bradi1g69120 Bradi4g26125 Bradi1g19120 Bradi1g15496 Bradi4g42433 Bradi2g62350 Bradi1g37780 Bradi3g14406 Bradi3g19490 Bradi1g16560 Bradi5g25240 Bradi4g03296 Bradi1g22520 Bradi1g49045 Bradi4g10013 Bradi4g45080 Bradi5g09030 Bradi4g14820 Bradi4g33532 Bradi3g03270 Bradi4g07997 Bradi3g43070 Bradi2g14520 Bradi4g23706 Bradi4g29516
Bradi1g37485 Bradi1g52000 Bradi3g04280 Bradi1g20190 Bradi4g26275 Bradi1g42756 Bradi3g12760 Bradi3g19712 Bradi2g52803 Bradi4g09776 Bradi2g09300 Bradi4g10130 Bradi1g58102 Bradi1g43883 Bradi4g09260 Bradi3g11594 Bradi1g56057 Bradi1g30420 Bradi2g26645 Bradi1g28586 Bradi3g09414 Bradi4g02786 Bradi3g25637 Bradi2g01476 Bradi2g31810
Bradi3g20460 Bradi3g56240 Bradi1g28560 Bradi1g33846 Bradi1g70653 Bradi2g59720 Bradi3g20780 Bradi3g24793 Bradi4g12173 Bradi1g50115 Bradi5g22528 Bradi3g17930 Bradi4g05817 Bradi1g26520 Bradi5g25200 Bradi1g57222 Bradi3g17390 Bradi2g37260 Bradi3g17950 Bradi2g18440 Bradi5g22907 Bradi4g37140 Bradi2g14492 Bradi5g04111 Bradi3g27071
Bradi2g41950 Bradi2g01050 Bradi1g35483 Bradi2g59850 Bradi1g12560 Bradi5g27367 Bradi2g01910 Bradi4g07595 Bradi3g05060 Bradi1g13010 Bradi3g59860 Bradi1g42737 Bradi1g49253 Bradi4g12313 Bradi3g58227 Bradi1g45304 Bradi3g56100 Bradi3g55880 Bradi3g44863 Bradi5g19266 Bradi5g20220 Bradi2g07284 Bradi3g45337 Bradi3g43615 Bradi3g35270
Bradi3g17346 Bradi1g20810 Bradi3g17830 Bradi2g14850 Bradi2g31075 Bradi4g01070 Bradi4g35570 Bradi1g09216 Bradi1g07027 Bradi1g11600 Bradi1g77440 Bradi1g38730 Bradi4g30485 Bradi1g20170 Bradi3g18410 Bradi1g20900 Bradi1g33507 Bradi1g34180 Bradi4g23321 Bradi2g02500 Bradi4g17317 Bradi3g37745 Bradi3g32380 Bradi1g44976 Bradi1g18565
Bradi1g67110 Bradi2g15710 Bradi1g39938 Bradi1g01598 Bradi4g34877 Bradi1g17280 Bradi1g04570 Bradi2g55390 Bradi1g78718 Bradi3g41282 Bradi5g19760 Bradi1g52250 Bradi4g30030 Bradi4g25060 Bradi1g37911 Bradi1g29826 Bradi2g03230 Bradi2g02630 Bradi1g44422 Bradi1g61695 Bradi5g11925 Bradi2g27982 Bradi3g00597 Bradi1g44276 Bradi5g01934
Bradi3g14570 Bradi2g62320 Bradi1g62380 Bradi3g37080 Bradi1g48950 Bradi1g15297 Bradi5g17755 Bradi3g11060 Bradi1g77780 Bradi1g69393 Bradi4g02836 Bradi3g05115 Bradi1g32390 Bradi1g62990 Bradi1g21990 Bradi2g31803 Bradi2g59650 Bradi1g47160 Bradi1g41840 Bradi3g42900 Bradi1g36890 Bradi4g41250 Bradi2g50125 Bradi4g41616 Bradi1g65760
Bradi2g54814 Bradi4g38660 Bradi1g05122 Bradi1g33508 Bradi1g48740 Bradi3g41547 Bradi4g09247 Bradi2g42613 Bradi2g38770 Bradi1g64240 Bradi4g09940 Bradi1g03537 Bradi1g34940 Bradi3g33405 Bradi4g35490 Bradi1g29820 Bradi1g18537 Bradi2g41420 Bradi4g04270 Bradi2g08585 Bradi3g45970 Bradi2g40473 Bradi5g07365 Bradi4g33168 Bradi2g59660
Bradi3g57060 Bradi2g04240 Bradi1g03340 Bradi1g50190 Bradi1g43502 Bradi4g12610 Bradi3g11500 Bradi5g24980 Bradi2g46820 Bradi3g32400 Bradi4g40580 Bradi3g32745 Bradi2g00440 Bradi4g26420 Bradi4g38860 Bradi1g28198 Bradi5g20800 Bradi2g20680 Bradi1g26890 Bradi4g44730 Bradi2g62099 Bradi5g03661 Bradi1g76716 Bradi1g54270 Bradi5g00220
Bradi2g60740 Bradi4g15450 Bradi4g06166 Bradi4g38900 Bradi2g39120 Bradi2g37140 Bradi5g13537 Bradi4g31910 Bradi5g18206 Bradi4g22070 Bradi4g24203 Bradi1g19427 Bradi4g39305 Bradi4g35250 Bradi1g58864 Bradi2g56422 Bradi3g00513 Bradi4g39742 Bradi4g31630 Bradi4g17203 Bradi2g05234 Bradi1g74200 Bradi4g11380 Bradi3g10798 Bradi3g28130
Bradi2g31087 Bradi4g36910 Bradi4g16755 Bradi1g22210 Bradi4g24522 Bradi3g46657 Bradi1g28816 Bradi1g33130 Bradi3g29590 Bradi2g42637 Bradi3g29600 Bradi5g12840 Bradi3g32462 Bradi5g08721 Bradi1g19591 Bradi4g33650 Bradi3g54280 Bradi1g48681 Bradi4g36470 Bradi5g09640 Bradi1g58867 Bradi1g35612 Bradi3g10733 Bradi1g51592 Bradi2g60256
Bradi3g05113 Bradi3g43363 Bradi2g42736 Bradi3g55150 Bradi2g08690 Bradi4g22047 Bradi1g45230 Bradi4g43360 Bradi3g17410 Bradi3g23195 Bradi4g12177 Bradi2g20606 Bradi3g46597 Bradi2g59047 Bradi3g16106 Bradi2g32582 Bradi2g20430 Bradi2g54927 Bradi1g04860 Bradi1g59020 Bradi4g01590 Bradi1g10875 Bradi1g26603 Bradi3g18051 Bradi4g15375
Bradi1g73950 Bradi1g57450 Bradi1g64440 Bradi3g54020 Bradi1g51320 Bradi3g32580 Bradi2g53930 Bradi2g30190 Bradi3g18517 Bradi4g11060 Bradi3g02932 Bradi1g34900 Bradi2g38163 Bradi2g20620 Bradi4g37940 Bradi5g22426 Bradi1g53753 Bradi1g60875 Bradi4g16607 Bradi5g10600 Bradi4g29021 Bradi3g58140 Bradi2g49447 Bradi4g43820 Bradi1g22970
Bradi4g08410 Bradi3g60762 Bradi1g58857 Bradi4g26140 Bradi5g08366 Bradi3g10950 Bradi1g66306 Bradi2g09420 Bradi3g38325 Bradi2g00860 Bradi1g34950 Bradi4g41890 Bradi2g56330 Bradi3g28881 Bradi2g31531 Bradi1g51807 Bradi2g40556 Bradi3g44660 Bradi4g02575 Bradi1g02517 Bradi3g01360 Bradi1g44010 Bradi1g50732 Bradi5g19311 Bradi3g17200
Bradi1g08607 Bradi2g20230 Bradi2g35625 Bradi2g17640 Bradi5g24500 Bradi1g44605 Bradi5g23640 Bradi1g30661 Bradi3g17511 Bradi3g41866 Bradi3g00066 Bradi3g39276 Bradi2g15520 Bradi2g60770 Bradi1g71770 Bradi1g58852 Bradi2g41580 Bradi3g00721 Bradi2g26355 Bradi1g68912 Bradi3g46130 Bradi4g06590 Bradi3g35305 Bradi4g01180 Bradi5g12360
Bradi4g28680 Bradi2g23134 Bradi1g07737 Bradi2g02450 Bradi4g44110 Bradi1g44990 Bradi1g51710 Bradi1g31146 Bradi2g22472 Bradi4g26741 Bradi3g52460 Bradi3g41661 Bradi3g32490 Bradi3g32410 Bradi4g16446 Bradi1g00785 Bradi5g27596 Bradi2g52455 Bradi1g35300 Bradi2g54450 Bradi3g10416 Bradi3g23759 Bradi1g61260 Bradi4g02660 Bradi5g00840
Bradi3g59830 Bradi3g29240 Bradi2g23138 Bradi2g06515 Bradi1g13833 Bradi2g58991 Bradi3g45910 Bradi1g74087 Bradi4g38560 Bradi2g09201 Bradi4g10621 Bradi3g19330 Bradi1g07630 Bradi3g05091 Bradi4g31490 Bradi3g48890 Bradi1g77013 Bradi3g17400 Bradi3g10985 Bradi3g59880 Bradi1g27846 Bradi5g01720 Bradi2g40807 Bradi1g57080 Bradi4g01990
Bradi2g11307 Bradi2g25960 Bradi4g25730 Bradi4g15060 Bradi1g04470 Bradi1g74316 Bradi4g07930 Bradi1g03760 Bradi5g06357 Bradi3g55210 Bradi4g09265 Bradi1g36361 Bradi3g31985 Bradi4g38176 Bradi3g26846 Bradi2g30540 Bradi2g20480 Bradi4g44445 Bradi1g58255 Bradi1g39231 Bradi4g18945 Bradi5g12287 Bradi1g66571 Bradi4g26437 Bradi5g26450
Bradi1g33502 Bradi3g36433 Bradi5g07170 Bradi4g32150 Bradi1g47767 Bradi1g20310 Bradi4g24170 Bradi5g01043 Bradi3g58130 Bradi1g19740 Bradi4g09370 Bradi2g60940 Bradi1g70480 Bradi3g08883 Bradi3g53730 Bradi1g37343 Bradi1g06210 Bradi5g17440 Bradi5g03075 Bradi1g71781 Bradi2g33030 Bradi1g56086 Bradi5g23220 Bradi2g36687 Bradi2g58177
Bradi1g70990 Bradi2g13153 Bradi1g51045 Bradi1g31196 Bradi1g17712 Bradi4g29050 Bradi3g54880 Bradi2g37327 Bradi5g24152 Bradi1g05330 Bradi2g60252 Bradi1g13223 Bradi2g38828 Bradi1g59060 Bradi4g30250 Bradi2g47380 Bradi2g02432 Bradi3g03210 Bradi3g14200 Bradi3g19820 Bradi3g33990 Bradi3g34557 Bradi4g35642 Bradi1g33850 Bradi1g29697
Bradi4g22180 Bradi5g22083 Bradi2g38791 Bradi4g16428 Bradi4g21273 Bradi2g02660 Bradi3g19780 Bradi4g30325 Bradi1g10281 Bradi3g30127 Bradi4g20986 Bradi3g48157 Bradi4g38048 Bradi1g04740 Bradi1g60594 Bradi4g05220 Bradi3g54440 Bradi2g20640 Bradi3g29870 Bradi2g16896 Bradi1g35460 Bradi1g34331 Bradi4g43117 Bradi1g53660 Bradi2g17886
Bradi2g05630 Bradi2g62790 Bradi1g31605 Bradi3g29087 Bradi5g06409 Bradi1g63660 Bradi4g35520 Bradi3g28735 Bradi5g09575 Bradi1g52650 Bradi2g47343 Bradi4g43290 Bradi1g66258 Bradi2g13190 Bradi2g48990 Bradi5g24570 Bradi1g12852 Bradi1g23836 Bradi1g76800 Bradi1g08847 Bradi4g15380 Bradi2g04590 Bradi5g16650 Bradi2g39330 Bradi3g00830
Bradi4g30276 Bradi4g24700 Bradi3g49120 Bradi5g11904 Bradi4g07397 Bradi2g58570 Bradi3g40870 Bradi2g59980 Bradi3g11492 Bradi2g33580 Bradi5g16453 Bradi1g76726 Bradi1g34385 Bradi3g34320 Bradi2g42910 Bradi1g27730 Bradi1g26150 Bradi4g23935 Bradi1g13850 Bradi3g60352 Bradi1g17630 Bradi3g29930 Bradi1g19560 Bradi1g46224 Bradi1g56970
Bradi2g28546 Bradi1g45591 Bradi3g17357 Bradi2g36277 Bradi1g13920 Bradi5g09265 Bradi1g00278 Bradi1g53230 Bradi2g59332 Bradi1g62585 Bradi3g42150 Bradi4g40920 Bradi2g11395 Bradi1g50180 Bradi2g30530 Bradi4g32880 Bradi3g13636 Bradi4g17367 Bradi1g69490 Bradi1g48705 Bradi1g54570 Bradi4g12883 Bradi4g28133 Bradi1g12477 Bradi2g42220
Bradi4g22220 Bradi2g01520 Bradi1g64750 Bradi2g59836 Bradi3g28300 Bradi1g08530 Bradi3g60981 Bradi2g37276 Bradi1g47980 Bradi5g22200 Bradi2g50960 Bradi4g10447 Bradi4g37195 Bradi3g18025 Bradi1g35420 Bradi1g68472 Bradi5g05206 Bradi1g19060 Bradi2g06960 Bradi3g04391 Bradi4g33580 Bradi2g26145 Bradi2g25386 Bradi1g22490 Bradi4g37900
Bradi1g30490 Bradi1g44520 Bradi3g27210 Bradi3g44717 Bradi3g39610 Bradi1g24368 Bradi2g32722 Bradi3g34590 Bradi3g21620 Bradi4g09827 Bradi2g36859 Bradi2g01473 Bradi4g20563 Bradi4g00550 Bradi2g57694 Bradi1g11357 Bradi3g47652 Bradi2g20490 Bradi1g04970 Bradi2g03080 Bradi5g17650 Bradi4g30827 Bradi2g38114 Bradi4g43180 Bradi3g53670
Bradi1g15920 Bradi3g00500 Bradi5g00516 Bradi5g03659 Bradi1g06010 Bradi3g38385 Bradi2g39010 Bradi4g11127 Bradi1g29240 Bradi3g03953 Bradi4g07197 Bradi2g21396 Bradi5g10970 Bradi2g01412 Bradi1g10180 Bradi2g01694 Bradi2g42806 Bradi1g14990 Bradi3g32653 Bradi1g47710 Bradi3g00387 Bradi1g35720 Bradi5g26776 Bradi4g21098 Bradi1g22200
Bradi3g48340 Bradi1g52425 Bradi2g51410 Bradi1g67083 Bradi1g02290 Bradi5g11682 Bradi5g21900 Bradi2g44280 Bradi4g11216 Bradi2g10903 Bradi4g20210 Bradi1g31538 Bradi1g12787 Bradi3g29512 Bradi2g62560 Bradi3g55009 Bradi3g19875 Bradi5g13860 Bradi2g41288 Bradi1g44536 Bradi1g18185 Bradi3g32086 Bradi2g11370 Bradi4g13725 Bradi2g19030
Bradi4g44720 Bradi2g01937 Bradi2g48663 Bradi2g35267 Bradi5g21800 Bradi3g06770 Bradi4g02293 Bradi1g48943 Bradi2g12400 Bradi2g42650 Bradi1g72445 Bradi3g28304 Bradi1g54545 Bradi1g54931 Bradi1g24630 Bradi5g08816 Bradi4g19510 Bradi3g38550 Bradi3g03570 Bradi2g09007 Bradi5g09126 Bradi4g07680 Bradi2g58730 Bradi1g04410 Bradi3g06130
Bradi1g23735 Bradi5g04563 Bradi3g42937 Bradi1g39510 Bradi1g12157 Bradi4g07510 Bradi2g54595 Bradi3g60890 Bradi2g16690 Bradi3g16522 Bradi3g36470 Bradi3g00932 Bradi5g20461 Bradi3g55460 Bradi1g43116 Bradi2g12870 Bradi1g64978 Bradi3g48210 Bradi3g35948 Bradi1g53430 Bradi4g22988 Bradi4g00380 Bradi1g58171 Bradi1g39048 Bradi3g04681
Bradi3g19850 Bradi4g03000 Bradi4g00530 Bradi3g10270 Bradi4g39470 Bradi1g49550 Bradi4g05350 Bradi3g10773 Bradi5g15880 Bradi4g09948 Bradi2g42620 Bradi2g13297 Bradi4g36900 Bradi1g35577 Bradi3g28030 Bradi1g74607 Bradi2g28091 Bradi2g10180 Bradi3g02190 Bradi2g37865 Bradi4g43070 Bradi1g45970 Bradi1g30648 Bradi3g48110 Bradi4g03867
Bradi3g12610 Bradi4g34450 Bradi5g25370 Bradi1g24070 Bradi3g15860 Bradi2g26633 Bradi1g42770 Bradi3g48883 Bradi5g26070 Bradi5g08813 Bradi1g48130 Bradi2g03850 Bradi2g39505 Bradi5g01686 Bradi3g13384 Bradi1g31060 Bradi2g61110 Bradi2g15840 Bradi5g09540 Bradi3g02160 Bradi2g56780 Bradi1g39436 Bradi4g23684 Bradi3g10990 Bradi4g15177
Bradi4g02877 Bradi3g54375 Bradi2g19723 Bradi5g16115 Bradi3g05685 Bradi3g22342 Bradi3g39620 Bradi1g78170 Bradi1g42548 Bradi3g40880 Bradi1g34500 Bradi2g05955 Bradi2g14540 Bradi3g18070 Bradi1g28136 Bradi5g03477 Bradi1g08950 Bradi3g27128 Bradi1g48747 Bradi2g09042 Bradi2g43084 Bradi4g11121 Bradi3g27170 Bradi4g06567 Bradi1g78475
Bradi1g02137 Bradi1g22160 Bradi1g23851 Bradi1g68237 Bradi1g22556 Bradi3g60115 Bradi1g55577 Bradi1g77265 Bradi2g17140 Bradi4g04662 Bradi3g27074 Bradi1g28836 Bradi3g31760 Bradi5g26531 Bradi3g28513 Bradi4g25890 Bradi4g04691 Bradi3g17490 Bradi4g22862 Bradi3g17710 Bradi1g47584 Bradi4g22015 Bradi3g45760 Bradi1g53730 Bradi1g69880
Bradi1g18531 Bradi2g27945 Bradi4g07780 Bradi2g47260 Bradi1g10300 Bradi1g28715 Bradi4g14736 Bradi4g01035 Bradi1g35755 Bradi1g70325 Bradi2g15606 Bradi1g46780 Bradi1g42449 Bradi4g26317 Bradi3g34787 Bradi2g09585 Bradi2g57280 Bradi4g21270 Bradi1g31307 Bradi2g16020 Bradi2g36893 Bradi4g18260 Bradi4g14495 Bradi1g23095 Bradi3g17056
Bradi2g28143 Bradi3g36290 Bradi3g37635 Bradi4g25950 Bradi5g04777 Bradi3g16860 Bradi1g15390 Bradi3g54420 Bradi3g37500 Bradi2g02850 Bradi1g57190 Bradi3g32263 Bradi4g10932 Bradi4g42422 Bradi3g47435 Bradi5g10690 Bradi1g45011 Bradi1g68940 Bradi3g38296 Bradi1g36900 Bradi4g25860 Bradi1g24170 Bradi3g25528 Bradi2g42646 Bradi4g13528
Bradi3g53200 Bradi4g41936 Bradi3g40070 Bradi3g49987 Bradi1g56770 Bradi4g11747 Bradi1g56374 Bradi1g48820 Bradi1g05983 Bradi5g14325 Bradi4g05074 Bradi3g53885 Bradi3g47015 Bradi4g25309 Bradi1g01334 Bradi2g01180 Bradi3g12497 Bradi1g08340 Bradi4g08430 Bradi4g43760 Bradi2g08160 Bradi4g25090 Bradi1g40235 Bradi1g17990 Bradi1g30570
Bradi2g54585 Bradi2g35350 Bradi4g24180 Bradi1g19260 Bradi3g21541 Bradi3g34097 Bradi4g10804 Bradi4g32320 Bradi4g07458 Bradi1g45660 Bradi2g21942 Bradi1g51640 Bradi5g06636 Bradi1g15340 Bradi4g37380 Bradi3g15910 Bradi3g11042 Bradi4g21521 Bradi4g15410 Bradi1g23762 Bradi1g01800 Bradi3g59220 Bradi3g18765 Bradi3g06406 Bradi3g32600
Bradi1g41860 Bradi2g31083 Bradi3g22687 Bradi2g48975 Bradi5g06580 Bradi4g04730 Bradi4g42393 Bradi1g54787 Bradi1g58050 Bradi2g48920 Bradi2g26515 Bradi4g11025 Bradi4g44190 Bradi2g35167 Bradi1g65281 Bradi3g48860 Bradi4g08060 Bradi3g22420 Bradi1g21390 Bradi4g06240 Bradi1g58954 Bradi2g40030 Bradi3g49230 Bradi3g05015 Bradi1g44262
Bradi1g36670 Bradi1g10380 Bradi1g77360 Bradi4g08825 Bradi1g59795 Bradi1g71735 Bradi2g10575 Bradi3g58000 Bradi3g47265 Bradi1g23297 Bradi3g27920 Bradi1g29500 Bradi3g54807 Bradi2g01764 Bradi3g14590 Bradi4g09832 Bradi3g42730 Bradi4g13529 Bradi5g10904 Bradi4g44690 Bradi1g69860 Bradi2g12482 Bradi5g19440 Bradi3g02226 Bradi2g61365
Bradi4g23280 Bradi5g23490 Bradi3g16990 Bradi5g07655 Bradi1g56885 Bradi4g23654 Bradi1g47855 Bradi4g05690 Bradi2g50210 Bradi4g26982 Bradi3g10865 Bradi2g60097 Bradi1g30891 Bradi2g40460 Bradi1g67757 Bradi5g15659 Bradi1g72920 Bradi2g42320 Bradi5g13760 Bradi2g27908 Bradi3g28992 Bradi4g29240 Bradi3g37512 Bradi1g13300 Bradi4g26390
Bradi3g42920 Bradi1g21050 Bradi3g27190 Bradi1g33430 Bradi4g08110 Bradi4g17463 Bradi5g02231 Bradi1g68607 Bradi1g06650 Bradi1g34793 Bradi5g20074 Bradi2g34000 Bradi1g27880 Bradi2g20540 Bradi1g48982 Bradi3g10760 Bradi3g02140 Bradi4g01090 Bradi5g08800 Bradi4g01190 Bradi3g07929 Bradi2g40139 Bradi3g55845 Bradi5g22532 Bradi1g25640
Bradi2g19211 Bradi1g22950 Bradi5g18317 Bradi5g20190 Bradi3g17981 Bradi5g01482 Bradi3g32820 Bradi1g67540 Bradi1g52170 Bradi1g75620 Bradi4g45030 Bradi4g21861 Bradi5g02740 Bradi5g03646 Bradi1g23185 Bradi1g60394 Bradi4g44704 Bradi1g59641 Bradi3g20560 Bradi4g43390 Bradi4g36380 Bradi3g26040 Bradi3g02036 Bradi5g16280 Bradi2g38410
Bradi3g30448 Bradi3g01310 Bradi3g31415 Bradi2g01692 Bradi2g37780 Bradi2g57558 Bradi4g14957 Bradi1g41990 Bradi3g00440 Bradi2g18447 Bradi4g42535 Bradi4g24707 Bradi1g21250 Bradi2g01600 Bradi3g60270 Bradi5g16751 Bradi2g61636 Bradi1g14050 Bradi5g04600 Bradi3g21471 Bradi2g34775 Bradi1g11805 Bradi1g46230 Bradi2g48620 Bradi4g03415
Bradi1g50460 Bradi5g03062 Bradi4g38890 Bradi4g24807 Bradi4g44562 Bradi1g02165 Bradi4g14101 Bradi3g21490 Bradi1g43271 Bradi1g40206 Bradi1g77820 Bradi1g04226 Bradi4g27550 Bradi2g23637 Bradi4g09846 Bradi3g02670 Bradi1g43110 Bradi3g50610 Bradi3g25925 Bradi5g03171 Bradi2g02920 Bradi1g06772 Bradi4g29330 Bradi2g06830 Bradi1g39520
Bradi5g01381 Bradi3g40480 Bradi3g53760 Bradi4g32583 Bradi3g47745 Bradi1g61670 Bradi2g33011 Bradi4g32776 Bradi1g66670 Bradi2g11890 Bradi2g41330 Bradi2g10900 Bradi3g51690 Bradi1g33843 Bradi1g48935 Bradi4g03266 Bradi4g04860 Bradi4g34140 Bradi2g54500 Bradi3g37140 Bradi3g34350 Bradi1g42010 Bradi3g49600 Bradi2g56000 Bradi3g13980
Bradi4g04656 Bradi1g52040 Bradi3g54597 Bradi4g29216 Bradi4g06330 Bradi1g35860 Bradi5g00806 Bradi4g24555 Bradi4g36740 Bradi2g07668 Bradi4g31227 Bradi2g05350 Bradi1g21337 Bradi2g43670 Bradi4g35580 Bradi2g35215 Bradi1g59250 Bradi3g44262 Bradi3g37420 Bradi2g09480 Bradi1g55185 Bradi1g59260 Bradi5g10230 Bradi4g31214 Bradi3g51230
Bradi1g14010 Bradi2g58332 Bradi1g68020 Bradi1g12530 Bradi1g49120 Bradi3g45403 Bradi2g04637 Bradi2g22540 Bradi4g03097 Bradi1g59820 Bradi4g23490 Bradi3g53770 Bradi3g03578 Bradi1g22990 Bradi3g02077 Bradi1g14745 Bradi4g35010 Bradi3g50710 Bradi1g18760 Bradi3g23310 Bradi4g24822 Bradi1g63495 Bradi2g01135 Bradi1g29980 Bradi3g12925
